Ligand: Ifna12l
Organism: Rattus norvegicus

Receptors in cell-cell communication lists:
- Ifnar1: listed by ConnectomeDB2025; inferred from the human pair; PMID 21856167
- Ifnar2: listed by ConnectomeDB2025; inferred from the human pair; PMID 21856167